Rathayibacter_sp__Leaf296_SEED_model (roschlec/phdproject): Valine, leucine and isoleucine biosynthesis
Organism: Rathayibacter sp. Leaf296
10 reactions and 6 genes.
The model file names no subsystems; reactions are grouped by the subsystem or pathway that their identifiers have in BiGG, VMH, KEGG or MetaCyc, so a group may be only a fragment of its pathway.

1. acetyl CoA 3 methyl 2 oxobutanoate C acetyltransferase thioester hydrolysing carboxymethyl forming (rxn00902_c0), EC 2.3.3.13, 4.1.3.12
   H2O + Acetyl-CoA + 3-Methyl-2-oxobutanoate -> CoA + H+ + 2-Isopropylmalate  (cytosol_0)
   Genes: fig|1736327.6.peg.1409

2. 2-Isopropylmalate hydro-lyase (rxn02789_c0), EC 4.2.1.33
   2-Isopropylmalate <-> H2O + 2-Isopropylmaleate  (cytosol_0)
   Genes: fig|1736327.6.peg.1346 or fig|1736327.6.peg.1345 or (fig|1736327.6.peg.1345 and fig|1736327.6.peg.1346)

3. 3-Isopropylmalate hydro-lyase (rxn02811_c0), EC 4.2.1.33
   3-Isopropylmalate <-> H2O + 2-Isopropylmaleate  (cytosol_0)
   Genes: fig|1736327.6.peg.1346 or fig|1736327.6.peg.1345 or (fig|1736327.6.peg.1345 and fig|1736327.6.peg.1346)

4. (S)-2-Aceto-2-hydroxybutanoate:NADP+ oxidoreductase (isomerizing) (rxn03436_c0), EC 1.1.1.86, 5.4.99.3
   2-Aceto-2-hydroxybutanoate <-> (R)-3-Hydroxy-3-methyl-2-oxopentanoate  (cytosol_0)
   Genes: fig|1736327.6.peg.3005 or fig|1736327.6.peg.3005

5. 2 3 Dihydroxy 3 methylpentanoate NADP plus oxidoreductase isomerizing (rxn03435_c0), EC 1.1.1.86
   NADP + 2,3-Dihydroxy-3-methylvalerate <-> NADPH + H+ + (R)-3-Hydroxy-3-methyl-2-oxopentanoate  (cytosol_0)
   Genes: fig|1736327.6.peg.3005 or fig|1736327.6.peg.3005

6. 3-Isopropylmalate:NAD+ oxidoreductase (rxn03062_c0), EC 1.1.1.85
   NAD + 3-Isopropylmalate <-> NADH + H+ + 2-isopropyl-3-oxosuccinate  (cytosol_0)
   Genes: fig|1736327.6.peg.2996 or fig|1736327.6.peg.2996

7. 2-Oxo-4-methyl-3-carboxypentanoate decarboxylation (rxn01208_c0)
   H+ + 2-isopropyl-3-oxosuccinate -> CO2 + 4MOP  (cytosol_0)
   Genes: fig|1736327.6.peg.2996

8. 2 3 Dihydroxy 3 methylpentanoate hydro lyase (rxn03437_c0), EC 4.2.1.9
   2,3-Dihydroxy-3-methylvalerate -> H2O + 3MOP  (cytosol_0)
   Genes: fig|1736327.6.peg.3008

9. 2R 3S 3 methylmalate NAD plus oxidoreductase (rxn00735_c0), EC 1.1.1.85
   NADH + CO2 + 2-Oxobutyrate <-> NAD + D-erythro-3-Methylmalate  (cytosol_0)
   Genes: fig|1736327.6.peg.2996

10. 2 3 Dihydroxy 3 methylbutanoate NADP plus oxidoreductase isomerizing (rxn03068_c0), EC 1.1.1.86
   NADP + 2,3-Dihydroxy-isovalerate <-> NADPH + H+ + 2-Oxo-3-hydroxyisovalerate  (cytosol_0)
   Genes: fig|1736327.6.peg.3005 or fig|1736327.6.peg.3005